Organism: Dethiosulfatarculus sandiegensis. Proteins placed by automatic annotation (unreviewed entries).

Sub-pathway: (S)-dihydroorotate from bicarbonate
Step 1 of 3: carbamoyl-phosphate synthase (glutamine-hydrolyzing) (EC 6.3.5.5); glutaminase (EC 3.5.1.2). Genes: carA (X474_02350, A0A0D2JBQ2)
  hydrogencarbonate + L-glutamine + 2 ATP + H2O = carbamoyl phosphate + L-glutamate + 2 ADP + phosphate + 2 H(+) [RHEA:18633]
  L-glutamine + H2O = L-glutamate + NH4(+) [RHEA:15889]
Step 1 of 3: carbamoyl-phosphate synthase (glutamine-hydrolyzing) (EC 6.3.5.5); carbamoyl-phosphate synthase (ammonia) (EC 6.3.4.16). Genes: carB (X474_02345, A0A0D2HZ90), carB (X474_10980, A0A0D2J632)
  hydrogencarbonate + L-glutamine + 2 ATP + H2O = carbamoyl phosphate + L-glutamate + 2 ADP + phosphate + 2 H(+) [RHEA:18633]
  hydrogencarbonate + NH4(+) + 2 ATP = carbamoyl phosphate + 2 ADP + phosphate + 2 H(+) [RHEA:18029]
Step 2 of 3: aspartate carbamoyltransferase (EC 2.1.3.2). Genes: pyrB (X474_11225, A0A0D2HSU6)
  carbamoyl phosphate + L-aspartate = N-carbamoyl-L-aspartate + phosphate + H(+) [RHEA:20013]
Step 3 of 3: dihydroorotase (EC 3.5.2.3). Genes: pyrC (X474_11220, A0A0D2GFA6)
  (S)-dihydroorotate + H2O = N-carbamoyl-L-aspartate + H(+) [RHEA:24296]

Sub-pathway: UMP from orotate
Step 1 of 2: orotate phosphoribosyltransferase (EC 2.4.2.10). Genes: pyrE (X474_00550, A0A0D2HZW8)
  orotidine 5'-phosphate + diphosphate = orotate + 5-phospho-alpha-D-ribose 1-diphosphate [RHEA:10380]
Step 2 of 2: orotidine-5'-phosphate decarboxylase (EC 4.1.1.23). Genes: pyrF (X474_17655, A0A0D2JT73)
  orotidine 5'-phosphate + H(+) = UMP + CO2 [RHEA:11596]

Not placed at a step:
Member. Genes: pyrD (X474_21995, A0A0D2HMT6)
  (S)-dihydroorotate + A = orotate + AH2 [RHEA:18073]

Pathway: UMP biosynthesis via de novo pathway (pyrimidine metabolism) in Dethiosulfatarculus sandiegensis.
